Pathway: Vitamin B6 metabolism - Edaphobacter albus
KEGG pathway edg00750
Organism: Edaphobacter albus (Prokaryotes > Bacteria > Acidobacteriota > Edaphobacter)
Genes are placed on KEGG's reference pathway by orthology. The organism may not use every step.
Class: Metabolism > Metabolism of cofactors and vitamins

Reactions:
  Pyridoxine phosphate => Pyridoxal phosphate. Pyridoxine phosphate + Oxygen <=> Hydrogen peroxide + Pyridoxal phosphate (R00278, EC 1.4.3.5). Catalysed by pyridoxamine 5'-phosphate oxidase: pdxH (H7846_11445).
  D-Ribose 5-phosphate + D-Glyceraldehyde 3-phosphate + L-Glutamine => Pyridoxal phosphate. D-Ribose 5-phosphate + D-Glyceraldehyde 3-phosphate + L-Glutamine <=> Pyridoxal phosphate + L-Glutamate + 3 H2O + Orthophosphate (R10089, EC 4.3.3.6). Catalysed by pyridoxal 5'-phosphate synthase pdxS subunit: pdxS (H7846_08200); pyridoxal 5'-phosphate synthase pdxT subunit: pdxT (H7846_08190).
  O-Phospho-4-hydroxy-L-threonine => 4-Hydroxy-L-threonine. O-Phospho-4-hydroxy-L-threonine + H2O <=> 4-Hydroxy-L-threonine + Orthophosphate (R05086, EC 4.2.3.1). Catalysed by threonine synthase: thrC (H7846_08425), H7846_09895, H7846_16420.
  Pyridoxine <=> Pyridoxal. Pyridoxine + NADP+ <=> Pyridoxal + NADPH + H+ (R01708, EC 1.1.1.65). Catalysed by pyridoxine 4-dehydrogenase: H7846_01315, H7846_03040.
  Pyridoxine <=> Pyridoxal. Pyridoxine + Oxygen <=> Pyridoxal + Hydrogen peroxide (R01711, EC 1.4.3.5). Catalysed by pyridoxamine 5'-phosphate oxidase: pdxH.
  Pyridoxamine phosphate => Pyridoxal phosphate. Pyridoxamine phosphate + H2O + Oxygen <=> Pyridoxal phosphate + Ammonia + Hydrogen peroxide (R00277, EC 1.4.3.5). Catalysed by pyridoxamine 5'-phosphate oxidase: pdxH.
  Pyridoxamine <=> Pyridoxal. Pyridoxamine + H2O + Oxygen <=> Pyridoxal + Ammonia + Hydrogen peroxide (R01710, EC 1.4.3.5). Catalysed by pyridoxamine 5'-phosphate oxidase: pdxH.

Modules complete in this genome:
  Pyridoxal phosphate biosynthesis, R5P + glyceraldehyde-3P + glutamine => pyridoxal-P (M00916)
